Organism: Flavobacterium sangjuense. Proteins placed by automatic annotation (unreviewed entries).

Sub-pathway: 5-aminolevulinate from L-glutamyl-tRNA(Glu)
Step 1 of 2: glutamyl-tRNA reductase (EC 1.2.1.70). Genes: hemA (GS03_00671, A0A4P7PRP6)
  (S)-4-amino-5-oxopentanoate + tRNA(Glu) + NADP(+) = L-glutamyl-tRNA(Glu) + NADPH + H(+) [RHEA:12344]
Step 2 of 2: glutamate-1-semialdehyde 2,1-aminomutase (EC 5.4.3.8). Genes: hemL (GS03_00101, A0A4V1CBN7)
  (S)-4-amino-5-oxopentanoate = 5-aminolevulinate [RHEA:14265]

Sub-pathway: coproporphyrinogen-III from 5-aminolevulinate
Step 1 of 4: porphobilinogen synthase (EC 4.2.1.24). Genes: hemB (GS03_00676, A0A4P7PSI5)
  2 5-aminolevulinate = porphobilinogen + 2 H2O + H(+) [RHEA:24064]
Step 4 of 4: uroporphyrinogen decarboxylase (EC 4.1.1.37). Genes: hemE (GS03_00674, A0A4P7PQQ9)
  uroporphyrinogen III + 4 H(+) = coproporphyrinogen III + 4 CO2 [RHEA:19865]

Sub-pathway: protoporphyrinogen-IX from coproporphyrinogen-III (AdoMet route)
Step 1 of 1: coproporphyrinogen dehydrogenase (EC 1.3.98.3). Genes: hemN_2 (GS03_02448, A0A4P7PVW4)
  coproporphyrinogen III + 2 S-adenosyl-L-methionine = protoporphyrinogen IX + 2 5'-deoxyadenosine + 2 L-methionine + 2 CO2 [RHEA:15425]

Sub-pathway: protoporphyrin-IX from protoporphyrinogen-IX
Step 1 of 1. Genes: GS03_00667 (A0A4P7PQQ3)
  protoporphyrinogen IX + 3 A = protoporphyrin IX + 3 AH2 [RHEA:62000]

Pathway: protoporphyrin-IX biosynthesis (porphyrin-containing compound metabolism) in Flavobacterium sangjuense.
